Carbohydrate-active enzymes of one genome, by CAZy family (locus or protein name [GenBank protein]).
Glycoside Hydrolases (GH) in 5 proteins; GlycosylTransferases (GT) in 30 proteins; Polysaccharide Lyases (PL) in 1 proteins; Carbohydrate Esterases (CE) in 1 proteins; Carbohydrate-Binding Modules (CBM) in 1 proteins

GH3
  MTT35_05750 [YDA51162.1]
GH23
  MTT35_02920 [YDA52513.1]
GH23+CBM50+CBM50
  MTT35_03505 [YDA52624.1]
GHnc
  MTT35_03510 [YDA52625.1]
  MTT35_04980 (MltG) [YDA52897.1]
GT2
  MTT35_00160 [YDA51993.1]
  MTT35_00165 [YDA51994.1]
  MTT35_07485 [YDA51485.1]
  MTT35_08330 [YDA51646.1]
  MTT35_07570 [YDA51501.1]
GT4
  MTT35_00155 [YDA51992.1]
  MTT35_00175 [YDA51996.1]
  MTT35_07595 [YDA51506.1]
  MTT35_07605 [YDA51508.1]
  MTT35_07480 [YDA51484.1]
  MTT35_07475 [YDA51483.1]
  MTT35_07460 (PglA) [YDA51480.1]
  MTT35_07470 [YDA51482.1]
  MTT35_07620 [YDA51511.1]
GT9
  MTT35_07600 [YDA51507.1]
  MTT35_07575 (RfaQ) [YDA51502.1]
  MTT35_07560 (WaaC) [YDA51499.1]
  MTT35_07625 (WaaF) [YDA51512.1]
GT19
  MTT35_03065 (LpxB) [YDA52541.1]
GT25
  MTT35_07490 [YDA51486.1]
GT28
  MTT35_05220 (MurG) [YDA51066.1]
GT30
  MTT35_04440 (WaaA) [YDA52804.1]
GT51
  MTT35_05155 (PbpC) [YDA51053.1]
  MTT35_04035 [YDA52725.1]
GT66
  MTT35_07500 [YDA51488.1]
  MTT35_07465 [YDA51481.1]
GT119
  MTT35_05215 [YDA51065.1]
  MTT35_07775 [YDA51541.1]
GT122
  MTT35_00170 [YDA51995.1]
GTnc
  MTT35_07615 [YDA51510.1]
PL1
  MTT35_08310 (fragment) [YDA51642.1]
CE11
  MTT35_02645 (LpxC) [YDA52461.1]

This is Campylobacter concisus CCONP23O3.